Galactose metabolism in Pterocles gutturalis

Class: Carbohydrate metabolism. Proteins placed by automatic annotation (unreviewed entries).

Member: aldose 1-epimerase (EC 5.1.3.3). Genes: N339_07599 (A0A093CQX1)
  alpha-D-glucose = beta-D-glucose [RHEA:10264]
  alpha-D-galactose = beta-D-galactose [RHEA:28675]
Member: UDP-glucose--hexose-1-phosphate uridylyltransferase (EC 2.7.7.12). Genes: N339_12148 (A0A093BQD9)
  alpha-D-galactose 1-phosphate + UDP-alpha-D-glucose = alpha-D-glucose 1-phosphate + UDP-alpha-D-galactose [RHEA:13989]
